FAD biosynthesis in Actinoplanes octamycinicus

Class: Cofactor biosynthesis. Proteins placed by automatic annotation (unreviewed entries).

Sub-pathway: FAD from FMN
Step 1 of 1: FAD synthase (EC 2.7.7.2); riboflavin kinase (EC 2.7.1.26). Genes: BJY16_000387 (A0A7W7GRI1)
  FMN + ATP + H(+) = FAD + diphosphate [RHEA:17237]
  riboflavin + ATP = FMN + ADP + H(+) [RHEA:14357]
